O-Antigen nucleotide sugar biosynthesis - Nonlabens marinus
KEGG pathway nmf00541
Organism: Nonlabens marinus (Prokaryotes > Bacteria > Bacteroidota > Nonlabens)
Projected from a reference pathway through KEGG orthologs, so not all of it need apply to this organism.
Only part of this genome's gene assignments is listed here.
Class: Metabolism > Glycan biosynthesis and metabolism

CMP-KDO biosynthesis, ribulose-5P => CMP-KDO (module M00063, complete in this genome):
1. D-Ribulose 5-phosphate <=> D-Arabinose 5-phosphate. D-Arabinose 5-phosphate <=> D-Ribulose 5-phosphate (R01530, EC 5.3.1.13). Catalysed by arabinose-5-phosphate isomerase: NMS_1766.
2. D-Arabinose 5-phosphate => 3-Deoxy-D-manno-octulosonate 8-phosphate. 3-Deoxy-D-manno-octulosonate 8-phosphate + Orthophosphate <=> Phosphoenolpyruvate + D-Arabinose 5-phosphate + H2O (R03254, EC 2.5.1.55). Catalysed by 2-dehydro-3-deoxyphosphooctonate aldolase (KDO 8-P synthase): NMS_0174.
3. 3-Deoxy-D-manno-octulosonate 8-phosphate => 3-Deoxy-D-manno-octulosonate. 3-Deoxy-D-manno-octulosonate 8-phosphate + H2O <=> 3-Deoxy-D-manno-octulosonate + Orthophosphate (R03350, EC 3.1.3.45). Catalysed by 3-deoxy-D-manno-octulosonate 8-phosphate phosphatase (KDO 8-P phosphatase): NMS_2264.
4. 3-Deoxy-D-manno-octulosonate => CMP-3-deoxy-D-manno-octulosonate. CTP + 3-Deoxy-D-manno-octulosonate <=> Diphosphate + CMP-3-deoxy-D-manno-octulosonate (R03351, EC 2.7.7.38). Catalysed by 3-deoxy-manno-octulosonate cytidylyltransferase (CMP-KDO synthetase): NMS_2651.

UDP-GalNAcA biosynthesis, UDP-GlcNAc => UDP-GalNAcA (module M01036, complete in this genome):
1. UDP-N-acetyl-alpha-D-glucosamine => UDP-N-acetyl-2-amino-2-deoxy-D-glucuronate. UDP-N-acetyl-alpha-D-glucosamine + 2 NAD+ + H2O <=> UDP-N-acetyl-2-amino-2-deoxy-D-glucuronate + 2 NADH + 2 H+ (R00421, EC 1.1.1.136). Catalysed by UDP-N-acetyl-D-glucosamine/UDP-N-acetyl-D-galactosamine dehydrogenase: NMS_2747.
2. UDP-N-acetyl-2-amino-2-deoxy-D-glucuronate <=> UDP-N-acetyl-D-galactosaminuronic acid (R08706, EC 5.1.3.45). Catalysed by UDP-N-acetylglucosamine/UDP-N-acetyl-alpha-D-glucosaminouronate 4-epimerase: NMS_2748.
3. From the substrate of step 1: UDP-N-acetyl-alpha-D-glucosamine <=> UDP-N-acetyl-D-galactosamine (R00418, EC 5.1.3.7). Catalysed by UDP-N-acetylglucosamine/UDP-N-acetyl-alpha-D-glucosaminouronate 4-epimerase: NMS_2748.
4. UDP-N-acetyl-D-galactosamine => UDP-N-acetyl-D-galactosaminuronic acid. UDP-N-acetyl-D-galactosamine + 2 NAD+ + H2O <=> UDP-N-acetyl-D-galactosaminuronic acid + 2 NADH + 2 H+ (R06894, EC 1.1.1.-). Catalysed by UDP-N-acetyl-D-glucosamine/UDP-N-acetyl-D-galactosamine dehydrogenase: NMS_2747.

dTDP-L-Rha biosynthesis, Glc-1P => dTDP-L-Rha (module M00793, complete in this genome):
1. D-Glucose 1-phosphate => dTDP-glucose. Reaction R02328.
2. dTDP-glucose => dTDP-4-oxo-6-deoxy-D-glucose. Reaction R06513.
3. dTDP-4-oxo-6-deoxy-D-glucose <=> dTDP-4-dehydro-beta-L-rhamnose (R06514, EC 5.1.3.13). Catalysed by dTDP-4-dehydrorhamnose 3,5-epimerase: NMS_2743.
4. dTDP-4-dehydro-beta-L-rhamnose => dTDP-L-rhamnose. dTDP-L-rhamnose + NADP+ <=> dTDP-4-dehydro-beta-L-rhamnose + NADPH + H+ (R02777, EC 1.1.1.133). Catalysed by dTDP-4-dehydrorhamnose reductase: NMS_0846.

GDP-L-Fuc biosynthesis, GDP-Man => GDP-L-Fuc (module M01016, complete in this genome):
1. GDP-mannose => GDP-4-dehydro-6-deoxy-D-mannose. GDP-mannose <=> GDP-4-dehydro-6-deoxy-D-mannose + H2O (R00888, EC 4.2.1.47). Catalysed by GDPmannose 4,6-dehydratase: NMS_2741.
2. GDP-4-dehydro-6-deoxy-D-mannose => GDP-L-fucose. GDP-L-fucose + NADP+ <=> GDP-4-dehydro-6-deoxy-D-mannose + NADPH + H+ (R05692, EC 1.1.1.271). Catalysed by GDP-L-fucose synthase: NMS_2740.

UDP-ManNAc3NAcA biosynthesis, UDP-GlcNAc => UDP-ManNAc3NAcA (module M01035, partly present):
1. UDP-N-acetyl-alpha-D-glucosamine => UDP-N-acetyl-2-amino-2-deoxy-D-glucuronate. Reaction R00421 (NMS_2747), as in step 1 of module M01036.
2. UDP-N-acetyl-2-amino-2-deoxy-D-glucuronate => UDP-2-acetamido-2-deoxy-alpha-D-ribo-hex-3-uluronate. UDP-N-acetyl-2-amino-2-deoxy-D-glucuronate + NAD+ <=> UDP-2-acetamido-2-deoxy-alpha-D-ribo-hex-3-uluronate + NADH + H+ (R10140, EC 1.1.1.335). Catalysed by UDP-N-acetyl-2-amino-2-deoxyglucuronate dehydrogenase: NMS_1392.
3. UDP-2-acetamido-2-deoxy-alpha-D-ribo-hex-3-uluronate => UDP-2-acetamido-3-amino-2,3-dideoxy-alpha-D-glucuronate. UDP-2-acetamido-2-deoxy-alpha-D-ribo-hex-3-uluronate + L-Glutamate <=> UDP-2-acetamido-3-amino-2,3-dideoxy-alpha-D-glucuronate + 2-Oxoglutarate (R10141, EC 2.6.1.98). Catalysed by UDP-2-acetamido-2-deoxy-ribo-hexuluronate aminotransferase: NMS_1068.
4. UDP-2-acetamido-3-amino-2,3-dideoxy-alpha-D-glucuronate => UDP-2,3-diacetamido-2,3-dideoxy-alpha-D-glucuronate. Reaction R10100.
5. UDP-2,3-diacetamido-2,3-dideoxy-alpha-D-glucuronate => UDP-2,3-diacetamido-2,3-dideoxy-alpha-D-mannuronate. Reaction R09600.

CMP-Leg5Ac7Ac biosynthesis, UDP-BacNAc4NAc => CMP-Leg5Ac7Ac (module M01011, partly present):
1. UDP-N,N'-diacetylbacillosamine => 2,4-Diacetamido-2,4,6-trideoxy-D-mannopyranose. Reaction R10187.
2. 2,4-Diacetamido-2,4,6-trideoxy-D-mannopyranose => N,N'-Diacetyllegionaminate. 2,4-Diacetamido-2,4,6-trideoxy-D-mannopyranose + Phosphoenolpyruvate + H2O <=> N,N'-Diacetyllegionaminate + Orthophosphate (R10304, EC 2.5.1.101). Catalysed by N,N'-diacetyllegionaminate synthase: NMS_2733.
3. N,N'-Diacetyllegionaminate => CMP-N,N'-diacetyllegionaminate. CTP + N,N'-Diacetyllegionaminate <=> CMP-N,N'-diacetyllegionaminate + Diphosphate (R10182, EC 2.7.7.82). Catalysed by CMP-N,N'-diacetyllegionaminic acid synthase: NMS_2728.

Further reactions:
UDP-glucose => UDP-glucuronate. UDP-glucose + H2O + 2 NAD+ <=> UDP-glucuronate + 2 NADH + 2 H+ (R00286, EC 1.1.1.22). Catalysed by UDPglucose 6-dehydrogenase: NMS_2746.
N-Acetyl-D-mannosamine 6-phosphate <=> N-Acetylneuraminate 9-phosphate. N-Acetylneuraminate 9-phosphate + Orthophosphate <=> N-Acetyl-D-mannosamine 6-phosphate + Phosphoenolpyruvate + H2O (R04435, EC 2.5.1.56). Catalysed by N-acetylneuraminate synthase: NMS_1735.
N-Acetyl-D-mannosamine => N-Acetylneuraminate. N-Acetylneuraminate + Orthophosphate <=> N-Acetyl-D-mannosamine + Phosphoenolpyruvate + H2O (R01804, EC 2.5.1.56). Catalysed by N-acetylneuraminate synthase: NMS_1735.
UDP-N-acetyl-alpha-D-glucosamine <=> UDP-N-acetyl-D-mannosamine (R00420, EC 5.1.3.14). Catalysed by UDP-N-acetylglucosamine 2-epimerase (non-hydrolysing): NMS_1738.
D-Mannose 1-phosphate <=> GDP-mannose. GTP + D-Mannose 1-phosphate <=> Diphosphate + GDP-mannose (R00885, EC 2.7.7.13). Catalysed by mannose-1-phosphate guanylyltransferase: NMS_2781.

Modules complete in this genome:
CMP-KDO biosynthesis, ribulose-5P => CMP-KDO (M00063)
dTDP-L-Rha biosynthesis, Glc-1P => dTDP-L-Rha (M00793)
GDP-L-Fuc biosynthesis, GDP-Man => GDP-L-Fuc (M01016)
UDP-GalNAcA biosynthesis, UDP-GlcNAc => UDP-GalNAcA (M01036)
